Organism: Cylindrospermum stagnale PCC 7417, genome GCF_000317535.1 (Cyanobacteriota); 2 of 2 orthologous groups of one pathway present.

- AdhE, Succinate-semialdehyde dehydrogenase (COG1012; EC 1.2.1.16): CYLST_RS01150 (WP_015205874.1, 460 aa), CYLST_RS01340 (WP_015205906.1, 455 aa), CYLST_RS02840 (WP_015206192.1, 473 aa), CYLST_RS04260 (WP_015206475.1, 990 aa), CYLST_RS05725 (WP_015206763.1, 565 aa), CYLST_RS08425 (WP_015207291.1, 492 aa), CYLST_RS27430 (WP_015211001.1, 489 aa)
  (1) succinate semialdehyde + NADP(+) + H2O = succinate + NADPH + 2 H(+). (2) succinate semialdehyde + NAD(+) + H2O = succinate + NADH + 2 H(+)
- PutA, Proline dehydrogenase (COG0506; EC 1.5.5.2): CYLST_RS04260 (WP_015206475.1, 990 aa)
  L-proline + a quinone = (S)-1-pyrroline-5-carboxylate + a quinol + H(+)

Pathway or system: Proline degradation.
